EFNA5
Organism: Sus scrofa

Ligands in cell-cell communication lists:
1. ADAM10 (Disintegrin and metalloproteinase domain-containing protein 10): listed by ConnectomeDB2025; inferred from the human pair; PMID 16239146
2. EPHA1: listed by ConnectomeDB2025; inferred from the human pair; PMID 22568954
3. EPHA10: listed by ConnectomeDB2025; inferred from the human pair; PMID 15777695
4. EPHA2: listed by ConnectomeDB2025; inferred from the human pair; PMID 15777695, 22568954
5. EPHA3: listed by ConnectomeDB2025; inferred from the human pair; PMID 22568954, 25993310
6. EPHA4: listed by ConnectomeDB2025; inferred from the human pair; PMID 22568954, 23959867
7. EPHA5: listed by ConnectomeDB2025; inferred from the human pair; PMID 22568954
8. EPHA6: listed by ConnectomeDB2025; inferred from the human pair; PMID 22568954
9. EPHA7: listed by ConnectomeDB2025; inferred from the human pair; PMID 22568954, 22976838
10. EPHA8: listed by ConnectomeDB2025; inferred from the human pair; PMID 22568954
11. EPHB2: listed by ConnectomeDB2025; inferred from the human pair; PMID 22568954